Glutathione biosynthesis in Crocuta crocuta

Class: Sulfur metabolism. Proteins placed by automatic annotation (unreviewed entries).

Sub-pathway: glutathione from L-cysteine and L-glutamate
Step 1 of 2: glutamate--cysteine ligase (EC 6.3.2.2). Genes: Gclc (FOF47_R13503, A0A6G1BAG1)
  L-cysteine + L-glutamate + ATP = gamma-L-glutamyl-L-cysteine + ADP + phosphate + H(+) [RHEA:13285]
Step 2 of 2: glutathione synthase (EC 6.3.2.3). Genes: Gss (FOF47_R19736, A0A6G1ASA8)
  gamma-L-glutamyl-L-cysteine + glycine + ATP = glutathione + ADP + phosphate + H(+) [RHEA:13557]
  gamma-L-glutamyl-(2S)-2-aminobutanoate + glycine + ATP = ophthalmate + ADP + phosphate + H(+) [RHEA:72075]

Not placed at a step:
Other members. Genes: Abca4_1 (FOF47_R18065, A0A6G1AAR9)
